# Citrate cycle (TCA cycle) - Chromobacterium violaceum
KEGG pathway cvi00020
Organism: Chromobacterium violaceum (Prokaryotes > Bacteria > Betaproteobacteria > Chromobacterium)
The steps and any description are KEGG's general ones. This genome's genes are matched to them by orthology.
Class: Metabolism > Carbohydrate metabolism

The citrate cycle (TCA cycle, Krebs cycle) is an important aerobic pathway for the final steps of the oxidation of carbohydrates and fatty acids. The cycle starts with acetyl-CoA, the activated form of acetate, derived from glycolysis and pyruvate oxidation for carbohydrates and from beta oxidation of fatty acids. The two-carbon acetyl group in acetyl-CoA is transferred to the four-carbon compound of oxaloacetate to form the six-carbon compound of citrate. In a series of reactions two carbons in citrate are oxidized to CO2 and the reaction pathway supplies NADH for use in the oxidative phosphorylation and other metabolic processes. The pathway also supplies important precursor metabolites including 2-oxoglutarate. At the end of the cycle the remaining four-carbon part is transformed back to oxaloacetate. According to the genome sequence data, many organisms seem to lack genes for the full cycle, but contain genes for specific segments.

## Citrate cycle (TCA cycle, Krebs cycle) (module M00009, complete in this genome)
1) Acetyl-CoA + Oxaloacetate <=> Citrate. Citrate + CoA <=> Acetyl-CoA + H2O + Oxaloacetate (R00351, EC 2.3.3.1). Catalysed by citrate synthase: gtlA (CV_1070).
2) Citrate <=> Isocitrate. Citrate <=> cis-Aconitate + H2O (R01325, EC 4.2.1.3). Catalysed by aconitate hydratase: acnA1 (CV_1121); aconitate hydratase 2 / 2-methylisocitrate dehydratase: acnB (CV_2470). Then: Isocitrate <=> cis-Aconitate + H2O (R01900, EC 4.2.1.3). Catalysed by aconitate hydratase: acnA1; aconitate hydratase 2 / 2-methylisocitrate dehydratase: acnB. Alternatively: Citrate <=> Isocitrate (R01324, EC 4.2.1.3). Catalysed by aconitate hydratase: acnA1; aconitate hydratase 2 / 2-methylisocitrate dehydratase: acnB.
3) Isocitrate => 2-Oxoglutarate. Isocitrate + NADP+ <=> Oxalosuccinate + NADPH + H+ (R01899, EC 1.1.1.42). Catalysed by isocitrate dehydrogenase: CV_3664. Then: Oxalosuccinate <=> 2-Oxoglutarate + CO2 (R00268, EC 1.1.1.42). Catalysed by isocitrate dehydrogenase: CV_3664. Alternatively: Isocitrate + NADP+ <=> 2-Oxoglutarate + CO2 + NADPH + H+ (R00267, EC 1.1.1.42). Catalysed by isocitrate dehydrogenase: CV_3664.
4) 2-Oxoglutarate + Enzyme N6-(lipoyl)lysine => [Dihydrolipoyllysine-residue succinyltransferase] S-succinyldihydrolipoyllysine. 2-Oxoglutarate + Thiamin diphosphate <=> 3-Carboxy-1-hydroxypropyl-ThPP + CO2 (R00621, EC 1.2.4.2). Catalysed by 2-oxoglutarate dehydrogenase E1 component: sucA (CV_1071). Then: 3-Carboxy-1-hydroxypropyl-ThPP + Enzyme N6-(lipoyl)lysine <=> [Dihydrolipoyllysine-residue succinyltransferase] S-succinyldihydrolipoyllysine + Thiamin diphosphate (R03316, EC 1.2.4.2). Catalysed by 2-oxoglutarate dehydrogenase E1 component: sucA. Alternatively: 2-Oxoglutarate + Enzyme N6-(lipoyl)lysine <=> [Dihydrolipoyllysine-residue succinyltransferase] S-succinyldihydrolipoyllysine + CO2 (R01700, EC 1.2.4.2). Catalysed by 2-oxoglutarate dehydrogenase E1 component: sucA.
5) [Dihydrolipoyllysine-residue succinyltransferase] S-succinyldihydrolipoyllysine <=> Succinyl-CoA + Enzyme N6-(dihydrolipoyl)lysine. Succinyl-CoA + Enzyme N6-(dihydrolipoyl)lysine <=> CoA + [Dihydrolipoyllysine-residue succinyltransferase] S-succinyldihydrolipoyllysine (R02570, EC 2.3.1.61). Catalysed by 2-oxoglutarate dehydrogenase E2 component (dihydrolipoamide succinyltransferase): sucB (CV_1072).
6) Enzyme N6-(dihydrolipoyl)lysine <=> Enzyme N6-(lipoyl)lysine. Enzyme N6-(dihydrolipoyl)lysine + NAD+ <=> Enzyme N6-(lipoyl)lysine + NADH + H+ (R07618, EC 1.8.1.4). Catalysed by dihydrolipoyl dehydrogenase: lpdA1 (CV_0528), lpdA2 (CV_1074), CV_2037.
7) Succinyl-CoA <=> Succinate. ATP + Succinate + CoA <=> ADP + Orthophosphate + Succinyl-CoA (R00405, EC 6.2.1.5). Catalysed by succinyl-CoA synthetase alpha subunit: sucD (CV_1076); succinyl-CoA synthetase beta subunit: sucC (CV_1075).
8) Succinate <=> Fumarate. Quinone + Succinate <=> Hydroquinone + Fumarate (R02164, EC 1.3.5.1). Catalysed by succinate dehydrogenase flavoprotein subunit: sdhA (CV_1067); succinate dehydrogenase iron-sulfur subunit: sdhB (CV_1068); succinate dehydrogenase cytochrome b subunit: sdhC (CV_1065); succinate dehydrogenase membrane anchor subunit: sdhD (CV_1066); succinate dehydrogenase flavoprotein subunit: frdA (CV_3369); succinate dehydrogenase iron-sulfur subunit: frdB (CV_3368); succinate dehydrogenase subunit C: frdC (CV_3367); succinate dehydrogenase subunit D: frdD (CV_3366).
9) Fumarate <=> (S)-Malate. (S)-Malate <=> Fumarate + H2O (R01082, EC 4.2.1.2). Catalysed by fumarate hydratase, class I: fumA (CV_3476); fumarate hydratase, class II: fumC (CV_1120).
10) (S)-Malate <=> Oxaloacetate. (S)-Malate + NAD+ <=> Oxaloacetate + NADH + H+ (R00342, EC 1.1.1.37). Catalysed by malate dehydrogenase: mdh (CV_1062).

## Pyruvate oxidation, pyruvate => acetyl-CoA (module M00307, complete in this genome)
1) Pyruvate + Thiamin diphosphate => 2-(alpha-Hydroxyethyl)thiamine diphosphate. Pyruvate + Thiamin diphosphate <=> 2-(alpha-Hydroxyethyl)thiamine diphosphate + CO2 (R00014, EC 1.2.4.1). Catalysed by pyruvate dehydrogenase E1 component: aceE (CV_0526).
2) 2-(alpha-Hydroxyethyl)thiamine diphosphate + Enzyme N6-(lipoyl)lysine <=> [Dihydrolipoyllysine-residue acetyltransferase] S-acetyldihydrolipoyllysine + Thiamin diphosphate (R03270, EC 1.2.4.1). Catalysed by pyruvate dehydrogenase E1 component: aceE.
3) [Dihydrolipoyllysine-residue acetyltransferase] S-acetyldihydrolipoyllysine <=> Acetyl-CoA + Enzyme N6-(dihydrolipoyl)lysine. Acetyl-CoA + Enzyme N6-(dihydrolipoyl)lysine <=> CoA + [Dihydrolipoyllysine-residue acetyltransferase] S-acetyldihydrolipoyllysine (R02569, EC 2.3.1.12). Catalysed by pyruvate dehydrogenase E2 component (dihydrolipoyllysine-residue acetyltransferase): aceF (CV_0527).
* Alternative to steps 1-3: Pyruvate => Acetyl-CoA. Pyruvate + CoA + NAD+ <=> Acetyl-CoA + CO2 + NADH + H+ (R00209, EC 1.2.1.104). Catalysed by pyruvate dehydrogenase E1 component: aceE; dihydrolipoyl dehydrogenase: lpdA1, lpdA2, CV_2037; pyruvate dehydrogenase E2 component (dihydrolipoyllysine-residue acetyltransferase): aceF.
4) Enzyme N6-(dihydrolipoyl)lysine <=> Enzyme N6-(lipoyl)lysine. Reaction R07618 (lpdA1, lpdA2, CV_2037), as in step 6 of module M00009.

## Modules complete in this genome
* Citrate cycle, first carbon oxidation, oxaloacetate => 2-oxoglutarate (M00010)
* Citrate cycle, second carbon oxidation, 2-oxoglutarate => oxaloacetate (M00011)
* Citrate cycle (TCA cycle, Krebs cycle) (M00009)
* Pyruvate oxidation, pyruvate => acetyl-CoA (M00307)
* Methylcitrate cycle (M00982)
